B cell receptor signaling pathway - Perognathus longimembris pacificus (Pacific pocket mouse)
KEGG pathway plop04662
Organism: Perognathus longimembris pacificus (Pacific pocket mouse) (Eukaryotes > Animals > Mammals > Rodents)
Genes are placed on KEGG's reference pathway by orthology. The organism may not use every step.
Class: Organismal Systems > Immune system

B cells are an important component of adaptive immunity. They produce and secrete millions of different antibody molecules, each of which recognizes a different (foreign) antigen. The B cell receptor (BCR) is an integral membrane protein complex that is composed of two immunoglobulin (Ig) heavy chains, two Ig light chains and two heterodimers of Ig-alpha and Ig-beta. After BCR ligation by antigen, three main protein tyrosine kinases (PTKs) -the SRC-family kinase LYN, SYK and the TEC-family kinase BTK- are activated. Phosphatidylinositol 3-kinase (PI3K) and phospholipase C-gamma 2 (PLC-gamma 2) are important downstream effectors of BCR signalling. This signalling ultimately results in the expression of immediate early genes that further activate the expression of other genes involved in B cell proliferation, differentiation and Ig production as well as other processes.

Interactions and regulation (reference wiring, genes placed by orthology):
Lyn phosphorylates Cd79a, Cd79b, Btk, Syk and Cd19.
Lyn activates Dapp1 by phosphorylation.
Lyn activates Bank1.
Syk phosphorylates Blnk and Plcg2.
Syk activates Pik3ap1 by phosphorylation.
Blnk binds Btk and Grb2.
Btk phosphorylates Plcg2.
Plcg2 binds Blnk.
Plcg2 is linked to Rasgrp3 and Prkcb via Diacylglycerol.
Plcg2 activates D-myo-Inositol 1,4,5-trisphosphate.
Prkcb activates Card11 by phosphorylation.
Rasgrp3 activates Hras/Kras/Nras.
Hras/Kras/Nras acts indirectly on Fos/Jun.
Hras/Kras/Nras activates Raf1.
Raf1 activates Map2k1/Map2k2 by phosphorylation.
Map2k1/Map2k2 activates Mapk3/Mapk1 by phosphorylation.
Mapk3/Mapk1 activates Fos/Jun by phosphorylation.
Grb2 binds Sos1/Sos2.
Sos1/Sos2 activates Rasgrp3.
Pik3ap1 binds Pik3cb group (Pik3cb, Pik3ca, Pik3cd, Pik3r2, Pik3r3, Pik3r1).
Pik3cb group is linked to Akt2 group (Akt2, Akt3, Akt1, 125363440 [AKT]) via Phosphatidylinositol-3,4,5-trisphosphate.
Akt2 group inhibits Gsk3b by phosphorylation.
Akt2 group phosphorylates the complex of Ikbkb + Ikbkg + Chuk.
Dapp1 activates Rac1 group (Rac1, Rac2, Rac3, 125343037 [RAC1]).
Bank1 binds Plcg2.
Cd19 activates Pik3cb group and Vav1 group (Vav1, Vav3, 125350896 [VAV], 125353297 [VAV]).
Blk binds Bank1.
Blk activates Plcg2 by phosphorylation.
Vav1 group binds Blnk.
Vav1 group activates Rac1 group.
Calcium cation activates Ppp3cc group (Ppp3cc, Ppp3ca, Ppp3cb, Ppp3r2, Ppp3r1).
Ppp3cc group dephosphorylates Nfatc2/Nfatc1/Nfatc3.
Inpp5d/Inppl1 binds Fcgr2b.
Inpp5d/Inppl1 inhibits Phosphatidylinositol-3,4,5-trisphosphate by dephosphorylation.
The complex of Malt1 + Bcl10 + Card11 activates Ikbkg by ubiquitination.
Ikbkb phosphorylates Nfkbib/Nfkbia/Nfkbie.
Nfkbib/Nfkbia/Nfkbie dissociates from Nfkb1/Rela.

Genes:
Nfkbib (125338829): NF-kappa-B inhibitor beta [K02581]
Cd22 (125338922): B-cell receptor CD22 [K06467]
Akt2 (125338979): RAC-beta serine/threonine-protein kinase [K04456; EC 2.7.11.1]
Card11 (125339045): caspase recruitment domain-containing protein 11 isoform X1 [K07367]
Ikbkb (125339226): inhibitor of nuclear factor kappa-B kinase subunit beta [K07209; EC 2.7.11.10]
Blk (125339293): LOW QUALITY PROTEIN: tyrosine-protein kinase Blk [K08890; EC 2.7.10.2]
Ppp3cc (125339659): serine/threonine-protein phosphatase 2B catalytic subunit gamma isoform isoform X1 [K04348; EC 3.1.3.16]
Cd19 (125340339): B-lymphocyte antigen CD19 isoform X1 [K06465]
Map2k1 (125340362): dual specificity mitogen-activated protein kinase kinase 1 [K04368; EC 2.7.12.2]
Prkcb (125340531): protein kinase C beta type isoform X1 [K19662; EC 2.7.11.13]
Mapk3 (125340801): mitogen-activated protein kinase 3 [K04371; EC 2.7.11.24]
Ppp3ca (125341424): serine/threonine-protein phosphatase 2B catalytic subunit alpha isoform isoform X1 [K04348; EC 3.1.3.16]
Dapp1 (125341436): dual adapter for phosphotyrosine and 3-phosphotyrosine and 3-phosphoinositide isoform X1 [K12229]
Bank1 (125341462): B-cell scaffold protein with ankyrin repeats isoform X1 [K26239]
Nfkb1 (125341680): nuclear factor NF-kappa-B p105 subunit isoform X1 [K02580]
Pik3cb (125342393): phosphatidylinositol 4,5-bisphosphate 3-kinase catalytic subunit beta isoform [K00922; EC 2.7.1.153]
Kras (125342925): GTPase KRas isoform X1 [K07827]
125343037: LOW QUALITY PROTEIN: ras-related C3 botulinum toxin substrate 1-like [K04392]
Ikbkg (125343265): NF-kappa-B essential modulator isoform X1 [K07210]
Btk (125343604): tyrosine-protein kinase BTK [K07370; EC 2.7.10.2]
Ppp3r2 (125346113): calcineurin subunit B type 2 [K06268]
Chuk (125346167): inhibitor of nuclear factor kappa-B kinase subunit alpha isoform X1 [K04467; EC 2.7.11.10]
Pik3ap1 (125346212): phosphoinositide 3-kinase adapter protein 1 isoform X1 [K12230]
Blnk (125346216): B-cell linker protein [K07371]
Ppp3cb (125346456): serine/threonine-protein phosphatase 2B catalytic subunit beta isoform isoform X1 [K04348; EC 3.1.3.16]
Syk (125346974): tyrosine-protein kinase SYK isoform X1 [K05855; EC 2.7.10.2]
Vav1 (125348550): LOW QUALITY PROTEIN: proto-oncogene vav [K05730]
Map2k2 (125348606): dual specificity mitogen-activated protein kinase kinase 2 [K04369; EC 2.7.12.2]
Pik3r2 (125348916): phosphatidylinositol 3-kinase regulatory subunit beta [K02649]
Mapk1 (125349325): mitogen-activated protein kinase 1 [K04371; EC 2.7.11.24]
Inpp5d (125350166): phosphatidylinositol 3,4,5-trisphosphate 5-phosphatase 1 [K03084; EC 3.1.3.86]
125350896: guanine nucleotide exchange factor VAV [K05730]
Gsk3b (125351736): glycogen synthase kinase-3 beta isoform X1 [K03083; EC 2.7.11.26]
Pik3ca (125351954): phosphatidylinositol 4,5-bisphosphate 3-kinase catalytic subunit alpha isoform [K00922; EC 2.7.1.153]
Nfkbie (125352535): NF-kappa-B inhibitor epsilon [K05872]
Cd72 (125352836): B-cell differentiation antigen CD72 [K06504]
125353297: guanine nucleotide exchange factor VAV [K05730]
Rac2 (125353732): ras-related C3 botulinum toxin substrate 2 [K07860]
Nfatc2 (125353892): LOW QUALITY PROTEIN: nuclear factor of activated T-cells, cytoplasmic 2 [K17332]
Pik3cd (125354550): LOW QUALITY PROTEIN: phosphatidylinositol 4,5-bisphosphate 3-kinase catalytic subunit delta isoform [K00922; EC 2.7.1.153]
Pik3r3 (125355095): phosphatidylinositol 3-kinase regulatory subunit gamma [K02649]
Jun (125355221): transcription factor Jun [K04448]
Bcl10 (125355356): B-cell lymphoma/leukemia 10 [K07368]
Nras (125355453): GTPase NRas [K07828]
Ppp3r1 (125356276): calcineurin subunit B type 1 [K06268]
Sos1 (125356532): son of sevenless homolog 1 isoform X1 [K03099]
Rasgrp3 (125356569): ras guanyl-releasing protein 3 isoform X1 [K12362]
Plcg2 (125357867): LOW QUALITY PROTEIN: 1-phosphatidylinositol 4,5-bisphosphate phosphodiesterase gamma-2 [K05859; EC 3.1.4.11]
Nfatc3 (125358263): nuclear factor of activated T-cells, cytoplasmic 3 isoform X1 [K17333]
Raf1 (125358819): RAF proto-oncogene serine/threonine-protein kinase isoform X1 [K04366; EC 2.7.11.1]
Fcgr2b (125359219): low affinity immunoglobulin gamma Fc region receptor II-b isoform X1 [K12560]
Akt3 (125359645): RAC-gamma serine/threonine-protein kinase isoform X1 [K04456; EC 2.7.11.1]
Cr2 (125360217): complement receptor type 2 [K04012]
Lyn (125360983): tyrosine-protein kinase Lyn isoform X1 [K05854; EC 2.7.10.2]
Inppl1 (125361189): phosphatidylinositol 3,4,5-trisphosphate 5-phosphatase 2 [K15909; EC 3.1.3.86]
125361916: interferon-induced transmembrane protein 3-like [K19831]
Rela (125361933): transcription factor p65 isoform X1 [K04735]
Cd81 (125362273): CD81 antigen [K06508]
Hras (125362333): GTPase HRas isoform X1 [K02833]
Fos (125363230): protein c-Fos [K04379]
Nfkbia (125363243): NF-kappa-B inhibitor alpha [K04734]
Sos2 (125363420): son of sevenless homolog 2 isoform X1 [K03099]
125363440: RAC serine/threonine-protein kinase [K04456; EC 2.7.11.1]
Akt1 (125363452): RAC-alpha serine/threonine-protein kinase [K04456; EC 2.7.11.1]
Nfatc1 (125363835): nuclear factor of activated T-cells, cytoplasmic 1 isoform X1 [K04446]
Malt1 (125363897): mucosa-associated lymphoid tissue lymphoma translocation protein 1 isoform X1 [K07369; EC 3.4.22.-]
Vav3 (125364118): guanine nucleotide exchange factor VAV3 isoform X1 [K05730]
Rac3 (125365137): ras-related C3 botulinum toxin substrate 3 isoform X1 [K07861]
Grb2 (125365698): growth factor receptor-bound protein 2 isoform X1 [K04364]
Cd79b (125366100): B-cell antigen receptor complex-associated protein beta chain [K06507]
Rac1 (125366701): ras-related C3 botulinum toxin substrate 1 isoform X1 [K04392]
Pik3r1 (125367817): phosphatidylinositol 3-kinase regulatory subunit alpha isoform X1 [K02649]
Cd79a (125368348): B-cell antigen receptor complex-associated protein alpha chain [K06506]

Compounds on the reference map, across all species:
Calcium cation; Diacylglycerol; D-myo-Inositol 1,4,5-trisphosphate; Phosphatidylinositol-3,4,5-trisphosphate

Related pathways:
MAPK signaling pathway; Calcium signaling pathway; NF-kappa B signaling pathway; Ubiquitin mediated proteolysis; PI3K-Akt signaling pathway; Complement and coagulation cascades; Regulation of actin cytoskeleton
